Organism: Pseudonocardia bannensis. Proteins placed by automatic annotation (unreviewed entries).

Member: glucosamine-1-phosphate N-acetyltransferase (EC 2.3.1.157); UDP-N-acetylglucosamine diphosphorylase (EC 2.7.7.23). Genes: glmU (HF519_02620, A0A848DD20)
  alpha-D-glucosamine 1-phosphate + acetyl-CoA = N-acetyl-alpha-D-glucosamine 1-phosphate + CoA + H(+) [RHEA:13725]
  N-acetyl-alpha-D-glucosamine 1-phosphate + UTP + H(+) = UDP-N-acetyl-alpha-D-glucosamine + diphosphate [RHEA:13509]

Pathway: LPS lipid A biosynthesis (bacterial outer membrane biogenesis) in Pseudonocardia bannensis.
